Glycerophospholipid metabolism in Nitrosomonas oligotropha

Class: Membrane lipid metabolism. Proteins placed by automatic annotation (unreviewed entries).

Member: glycerol-3-phosphate dehydrogenase [NAD(P)(+)] (EC 1.1.1.94); glycerol-3-phosphate dehydrogenase (NAD(+)) (EC 1.1.1.8). Genes: gpsA (SAMN05216333_103165, A0A1H8LGC6)
  sn-glycerol 3-phosphate + NAD(+) = dihydroxyacetone phosphate + NADH + H(+) [RHEA:11092]
  sn-glycerol 3-phosphate + NADP(+) = dihydroxyacetone phosphate + NADPH + H(+) [RHEA:11096]
